A KEGG organism pathway
Organism: Exiguobacterium marinum (Prokaryotes > Bacteria > Bacilli > Exiguobacterium)
Projected from a reference pathway through KEGG orthologs, so not all of it need apply to this organism.

## Genes
  PTI97_01980: SH3 domain-containing protein [K01448; EC 3.5.1.28]
  PTI97_09495: N-acetylmuramoyl-L-alanine amidase [K01448; EC 3.5.1.28]
  PTI97_06470: trypsin-like peptidase domain-containing protein [K04771; EC 3.4.21.107]
  mprF (PTI97_00140): bifunctional lysylphosphatidylglycerol flippase/synthetase MprF [K14205; EC 2.3.2.3]

The pathway described above: Cationic antimicrobial peptide (CAMP) resistance - Exiguobacterium marinum
KEGG pathway emm01503
Class: Human Diseases > Drug resistance: antimicrobial
